Protein biosynthesis > translation initiation > mRNA loading > RNA-cap-binding factor (4EHP)
Vaccinium macrocarpon, MapMan bin assignment (PLAZA 5.0)

Identifier: 17.4.2.6
Parent bin: Protein biosynthesis > translation initiation > mRNA loading

Genes assigned to this bin (1):
- vmacro12562
